One subsystem of AGORA2 Clostridiales incertae sedis nov ERR1022419, a genome-scale metabolic model of Clostridiales incertae sedis nov ERR1022419, version 2.01: 12 reactions and 13 genes.

- N6-(1,2-Dicarboxyethyl)-AMP <=> AMP + Fumarate in the cytosol. adenylsuccinate lyase (EC 4.3.2.2), encoded by Clostridiales_incertae_sedis_nov_ERR1022419.RAST.CDS.3165 or Clostridiales_incertae_sedis_nov_ERR1022419.RAST.CDS.3165.
- (S)-2-[5-Amino-1-(5-phospho-D-ribosyl)imidazole-4-carboxamido]succinate <=> 5-Amino-1-(5-Phospho-D-ribosyl)imidazole-4-carboxamide + Fumarate in the cytosol. adenylosuccinate lyase (EC 4.3.2.2), encoded by Clostridiales_incertae_sedis_nov_ERR1022419.RAST.CDS.3165.
- 10-Formyltetrahydrofolate + 5-Amino-1-(5-Phospho-D-ribosyl)imidazole-4-carboxamide <=> 5-Formamido-1-(5-phospho-D-ribosyl)imidazole-4-carboxamide + 5,6,7,8-Tetrahydrofolate in the cytosol. Phosphoribosylaminoimidazolecarboxamide Formyltransferase (EC 2.1.2.3), encoded by Clostridiales_incertae_sedis_nov_ERR1022419.RAST.CDS.2474.
- H2O + IMP <=> 5-Formamido-1-(5-phospho-D-ribosyl)imidazole-4-carboxamide in the cytosol. IMP Cyclohydrolase (EC 2.1.2.3, 3.5.4.10), encoded by Clostridiales_incertae_sedis_nov_ERR1022419.RAST.CDS.2475.
- 5-Amino-4-imidazolecarboxyamide + 5-Phospho-alpha-D-ribose 1-diphosphate => 5-Amino-1-(5-Phospho-D-ribosyl)imidazole-4-carboxamide + H+ + Diphosphate in the cytosol. 1-(5-Phosphoribosyl)-5-amino-4-imidazolecarboxamide:pyrophosphate phosphoribosyltransferase, encoded by Clostridiales_incertae_sedis_nov_ERR1022419.RAST.CDS.121 or Clostridiales_incertae_sedis_nov_ERR1022419.RAST.CDS.1399.
- 5-amino-1-(5-phospho-D-ribosyl)imidazole-4-carboxylate <=> 5-phosphoribosyl-5-carboxyaminoimidazole in the cytosol. phosphoribosylaminoimidazole carboxylase (mutase rxn) (EC 5.4.99.18), encoded by Clostridiales_incertae_sedis_nov_ERR1022419.RAST.CDS.2480.
- L-glutamine + H2O + 5-Phospho-alpha-D-ribose 1-diphosphate => L-glutamate + Diphosphate + 5-Phospho-beta-D-ribosylamine in the cytosol. Glutamine Phosphoribosyldiphosphate Amidotransferase (EC 2.4.2.14), encoded by Clostridiales_incertae_sedis_nov_ERR1022419.RAST.CDS.2478.
- ATP + Glycine + 5-Phospho-beta-D-ribosylamine => ADP + N1-(5-Phospho-D-ribosyl)glycinamide + H+ + phosphate in the cytosol. phosphoribosylglycinamide synthetase (EC 6.3.4.13), encoded by Clostridiales_incertae_sedis_nov_ERR1022419.RAST.CDS.2473.
- 10-Formyltetrahydrofolate + N1-(5-Phospho-D-ribosyl)glycinamide => N2-Formyl-N1-(5-phospho-D-ribosyl)glycinamide + H+ + 5,6,7,8-Tetrahydrofolate in the cytosol. phosphoribosylglycinamide formyltransferase, irreversible (EC 2.1.2.2), encoded by Clostridiales_incertae_sedis_nov_ERR1022419.RAST.CDS.2476.
- ATP + N2-Formyl-N1-(5-phospho-D-ribosyl)glycinamide + L-glutamine + H2O => ADP + 2-(Formamido)-N1-(5-phospho-D-ribosyl)acetamidine + L-glutamate + H+ + phosphate in the cytosol. Phosphoribosylformylglycinamidine Synthase (EC 6.3.5.3), encoded by Clostridiales_incertae_sedis_nov_ERR1022419.RAST.CDS.2472 and Clostridiales_incertae_sedis_nov_ERR1022419.RAST.CDS.2472.
- ATP + 2-(Formamido)-N1-(5-phospho-D-ribosyl)acetamidine => ADP + 5-amino-1-(5-phospho-D-ribosyl)imidazole + 2 H+ + phosphate in the cytosol. phosphoribosylaminoimidazole synthase (EC 6.3.3.1), encoded by Clostridiales_incertae_sedis_nov_ERR1022419.RAST.CDS.2477.
- 5-amino-1-(5-phospho-D-ribosyl)imidazole-4-carboxylate + L-aspartate + ATP => (S)-2-[5-Amino-1-(5-phospho-D-ribosyl)imidazole-4-carboxamido]succinate + ADP + H+ + phosphate in the cytosol. phosphoribosylaminoimidazolesuccinocarboxamide synthase (EC 6.3.2.6), encoded by Clostridiales_incertae_sedis_nov_ERR1022419.RAST.CDS.2128 or Clostridiales_incertae_sedis_nov_ERR1022419.RAST.CDS.2479.

Genes: Clostridiales_incertae_sedis_nov_ERR1022419.RAST.CDS.3165, Clostridiales_incertae_sedis_nov_ERR1022419.RAST.CDS.121, Clostridiales_incertae_sedis_nov_ERR1022419.RAST.CDS.1399, Clostridiales_incertae_sedis_nov_ERR1022419.RAST.CDS.2474, Clostridiales_incertae_sedis_nov_ERR1022419.RAST.CDS.2480, Clostridiales_incertae_sedis_nov_ERR1022419.RAST.CDS.2476, Clostridiales_incertae_sedis_nov_ERR1022419.RAST.CDS.2478, Clostridiales_incertae_sedis_nov_ERR1022419.RAST.CDS.2475, Clostridiales_incertae_sedis_nov_ERR1022419.RAST.CDS.2473, Clostridiales_incertae_sedis_nov_ERR1022419.RAST.CDS.2477, Clostridiales_incertae_sedis_nov_ERR1022419.RAST.CDS.2128, Clostridiales_incertae_sedis_nov_ERR1022419.RAST.CDS.2479, Clostridiales_incertae_sedis_nov_ERR1022419.RAST.CDS.2472

Subsystem: Purine synthesis